One subsystem of AGORA2 Clostridium saccharoperbutylacetonicum N1 4 HMT, a genome-scale metabolic model of Clostridium saccharoperbutylacetonicum N1 4 HMT, version 2.01: 13 reactions and 16 genes.

reaction | equation | compartment | EC | gene rule | PMID
ATP phosphoribosyltransferase | ATP + 5-Phospho-alpha-D-ribose 1-diphosphate → Diphosphate + 1-(5-Phosphoribosyl)-ATP | cytosol | 2.4.2.17 | 931276.5.1495_2.peg or 931276.5.1496_1.peg | -
phosphoribosyl-ATP pyrophosphatase | H2O + 1-(5-Phosphoribosyl)-ATP → H+ + Diphosphate + 1-(5-Phosphoribosyl)-AMP | cytosol | 3.6.1.31 | 931276.5.1504_4.peg | -
phosphoribosyl-AMP cyclohydrolase | H2O + 1-(5-Phosphoribosyl)-AMP → 1-(5-Phosphoribosyl)-5-[(5-phosphoribosylamino)methylideneamino]imidazole-4-carboxamide | cytosol | 3.5.4.19 | 931276.5.1503_5.peg | -
1-(5-phosphoribosyl)-5-[(5-phosphoribosylamino)methylideneamino)imidazole-4-carboxamide isomerase | 1-(5-Phosphoribosyl)-5-[(5-phosphoribosylamino)methylideneamino]imidazole-4-carboxamide ⇌ 5-[(5-phospho-1-deoxyribulos-1-ylamino)methylideneamino]-1-(5-phosphoribosyl)imidazole-4-carboxamide | cytosol | 5.3.1.16 | 931276.5.1501_6.peg | -
Imidazole-glycerol-3-phosphate synthase | L-glutamine + 5-[(5-phospho-1-deoxyribulos-1-ylamino)methylideneamino]-1-(5-phosphoribosyl)imidazole-4-carboxamide → 5-Amino-1-(5-Phospho-D-ribosyl)imidazole-4-carboxamide + D-erythro-1-(Imidazol-4-yl)glycerol 3-phosphate + L-glutamate + H+ | cytosol | 2.4.2.- | 931276.5.1500_7.peg | -
imidazoleglycerol-phosphate dehydratase | D-erythro-1-(Imidazol-4-yl)glycerol 3-phosphate → H2O + 3-(Imidazol-4-yl)-2-oxopropyl phosphate | cytosol | 4.2.1.19 | 931276.5.1499_8.peg | -
Histidinol-phosphate aminotransferase (EC 2.6.1.9) | 2-Oxoglutarate + L-Histidinol phosphate ⇌ L-glutamate + 3-(Imidazol-4-yl)-2-oxopropyl phosphate | cytosol | 2.6.1.9 | 931276.5.1498_9.peg or 931276.5.3398_9.peg | -
formimidoylglutamase | N-Formimidoyl-L-glutamate + H2O + H+ → Formamide + L-glutamate | cytosol | 3.5.3.8 | g.32397.CDS.1152 | -
histidinol-phosphatase | H2O + L-Histidinol phosphate → L-Histidinol + phosphate | cytosol | 3.1.3.15 | 931276.5.3000_11.peg or 931276.5.3208_11.peg | -
histidinol dehydrogenase | H2O + L-Histidinol + 2 NAD+ → 3 H+ + L-histidine + 2 NADH | cytosol | 1.1.1.23 | 931276.5.1497_15.peg | -
L-histidinol:NAD+ oxidoreductase | L-Histidinol + NAD+ ⇌ H+ + L-Histidinal + NADH | cytosol | - | g.32397.CDS.996 or g.32397.CDS.996 | -
L-histidinal:NAD+ oxidoreductase | H2O + L-Histidinal + NAD+ → 2 H+ + L-histidine + NADH | cytosol | - | g.32397.CDS.996 or g.32397.CDS.996 | -
Imidazole Acetaldeyde Dehydrogenase | H2O + imidazole-4-acetaldehyde + NAD+ → 2 H+ + imidazol-4-ylacetate + NADH | cytosol | 1.2.1.3 | g.32397.CDS.2987 or g.32397.CDS.5820 | -

Subsystem: Histidine metabolism